Organism: Chlamydomonas reinhardtii
Source: ChlamyCyc 9.0 (computationally predicted pathway/genome database)

Reactions in order:
1. an oxidized thioredoxin + NADPH + H+ => a reduced thioredoxin + NADP+ (EC 1.8.1.9)
   enzyme: thioredoxin reductase, encoded by Cre08.g368400, Cre07.g355600, Cre07.g325743, Cre02.g098850, Cre13.g584200, Cre01.g054150, Cre12.g550400; evidence: computational
   follows step 2
2. a reduced thioredoxin + an oxidized unknown electron carrier => an oxidized thioredoxin + a reduced unknown electron carrier
   no enzyme is linked to this step in the database

Genes (7): Cre08.g368400, Cre07.g355600, Cre07.g325743, Cre02.g098850, Cre13.g584200, Cre01.g054150, Cre12.g550400

This is the pathway thioredoxin pathway

Identifier: THIOREDOX-PWY
Pathway class: Reductant Biosynthesis
Evidence: computational

Summary:
Supporting evidence for this pathway in Chlamydomonas reinhardtii: This pathway is on the list of Common Viridiplantae Pathways (CVP) generated for the COMET project, which includes pathways that are thought to be present in all or most Viridiplantae species including algae. All UPP pathways are automatically imported into databases regardless of Pathologic predictions.

Summary from MetaCyc:

General Background

The thiol redox system of Escherichia coli consists of the thioredoxin pathway (shown here) and the glutathione/glutaredoxin pathway (see glutathione-glutaredoxin redox reactions). Electrons from NADPH flow through these pathways via gradients in redox potentials. Thioredoxin and glutaredoxin reduce disulfide bonds by a thiol-disulfide exchange mechanism involving two active site cysteine residues in the motif CXXC (where X is any amino acid) that form either a disulfide or a dithiol. In addition to the importance of thiol redox potential [PMID 10464247], other important factors in the thiol redox system are cellular location [PMID 9724776] and the overall redox state of the cell. Both the thioredoxin and glutathione pathways appear to operate in parallel. Genetic studies in Escherichia coli have shown the two pathways to be functionally redundant during aerobic growth, although inactivation of both pathways results in unviability. Reviewed in [PMID 17659286, 18423382, 11544348]. 

The thioredoxin pathway is involved in reducing important cytoplasmic enzymes such as the essential ribonucleotide reductase, as well as 3'-phosphoadenosine-5'-phosphosulfate reductase and methionine sulfoxide reductases A and B. Escherichia coli thioredoxin also binds to bacteriophage T7 DNA polymerase and serves as its processivity factor for polymerization during phage growth ([PMID 20080681] and in [PMID 9440688]). In addition, many other proteins that may interact with thioredoxin have been identified [PMID 15502869, 15004283]. Thioredoxin is also involved in a pathway for the trans-membrane transfer of reducing potential from the cytoplasm to the periplasm to reduce the protein disulfide isomerase DbsC [PMID 9352906, 19258316]. After acting as a reductant, disulfide-containing oxidized thioredoxin is reduced back to a dithiol by thioredoxin reductase, an FAD-containing, NADPH-dependent enzyme. Reviewed in [PMID 17659286]. 

The thiol redox system is present in taxonomic groups from archaea to man. However, despite structural and mechanistic similariteis between prokaryotic and eukaryotic thiol redox systems, their overall cellular functions differ (reviewed in [PMID 17659286] and [PMID 11012661]). 

About This Pathway

In this pathway diagram, clicking on the protein class named "a reduced thioredoxin" will display a page showing two instances of this class named reduced thioredoxin 2 and reduced thioredoxin 1. These proteins are the products of Escherichia coli genes trxC and trxA, respectively. Clicking on either of the instance names will display a page showing some structural and functional properties of the respective protein.

Again in the pathway diagram, clicking on the protein class named "an oxidized thioredoxin" will display a page showing two instances of this class named oxidized thioredoxin 1 and oxidized thioredoxin 2. Note that in the gene-reaction schematic shown on this page the reduced thioredoxins are considered to be the direct gene products and their oxidized forms are shown separately as modified forms of the gene products.

In Escherichia coli TrxA is a more well studied thiol-disulfide oxidoreductase than TrxC (Trx2). TrxC was identified later as a novel thioredoxin that forms a subfamily of the TrxA protein family. The gene encoding TrxC is under control of the transcriptional regulator OxyR which responds to oxidative stress, although the biological role of TrxC remains to be fully elucidated [PMID 9388228, 12952960].
